Organism: Methanococcoides vulcani. Proteins placed by automatic annotation (unreviewed entries).

Member: coenzyme F420-0:L-glutamate ligase (EC 6.3.2.31); coenzyme F420-1:gamma-L-glutamate ligase (EC 6.3.2.34). Genes: cofE (SAMN04488587_0861, A0A1H9Z6N2)
  oxidized coenzyme F420-0 + GTP + L-glutamate = oxidized coenzyme F420-1 + GDP + phosphate + H(+) [RHEA:30555]
  oxidized coenzyme F420-1 + GTP + L-glutamate = oxidized coenzyme F420-2 + GDP + phosphate + H(+) [RHEA:30523]
Member: 2-phospho-L-lactate guanylyltransferase (EC 2.7.7.68). Genes: cofC (SAMN04488587_0369, A0A1H9Y9I1)
  (2S)-2-phospholactate + GTP + H(+) = (2S)-lactyl-2-diphospho-5'-guanosine + diphosphate [RHEA:63424]
Member: 2-phospho-L-lactate transferase (EC 2.7.8.28). Genes: cofD (SAMN04488587_0231, A0A1H9Y4C4)
  (2S)-lactyl-2-diphospho-5'-guanosine + 7,8-didemethyl-8-hydroxy-5-deazariboflavin = oxidized coenzyme F420-0 + GMP + H(+) [RHEA:63444]
Other members. Genes: SAMN04488587_1061 (A0A1H9ZE87)

Pathway: coenzyme F420 biosynthesis (cofactor biosynthesis) in Methanococcoides vulcani.
